L-cysteine biosynthesis in Phytopseudomonas straminea

Class: Amino-acid biosynthesis. Proteins placed by automatic annotation (unreviewed entries).

Sub-pathway: L-cysteine from L-serine
Step 2 of 2: cysteine synthase (EC 2.5.1.47). Genes: SAMN05216372_10370 (A0A1I1U520), SAMN05216372_103501 (A0A1I1UPG3)
  O-acetyl-L-serine + hydrogen sulfide = L-cysteine + acetate [RHEA:14829]
